Organism: Triticum turgidum
Source: MapMan bin assignment (PLAZA 5.0)

Genes assigned to this bin (3):
- TRITD3Av1G067360
- TRITD5Av1G216060
- TRITD5Bv1G212890

MapMan bin: Vesicle trafficking > post-Golgi trafficking > target membrane fusion > membrane fusion complexes > R-type SNARE longin components > SEC22-group component
Identifier: 22.3.5.1.5.3
Parent bin: Vesicle trafficking > post-Golgi trafficking > target membrane fusion > membrane fusion complexes > R-type SNARE longin components
